A KEGG organism pathway
Organism: Mumia sp. ZJ1417 (Prokaryotes > Bacteria > Actinomycetota > Mumia)
Genes are placed on KEGG's reference pathway by orthology. The organism may not use every step.

Reactions:
  Succinate + Quinone => Fumarate + Hydroquinone. Quinone + Succinate <=> Hydroquinone + Fumarate (R02164, EC 1.3.5.1). Catalysed by succinate dehydrogenase flavoprotein subunit: H4N58_15905; succinate dehydrogenase iron-sulfur subunit: H4N58_15900; succinate dehydrogenase cytochrome b subunit: H4N58_15910.
  Ubiquinone + NADH + H+ => Ubiquinol + NAD+. Ubiquinone + NADH + H+ + 4 H+ <=> Ubiquinol + NAD+ + 4 H+ (R11945, EC 7.1.1.2). Catalysed by NADH-quinone oxidoreductase subunit A: H4N58_16855, H4N58_17035; NADH-quinone oxidoreductase subunit B: H4N58_16850, H4N58_17030; NADH-quinone oxidoreductase subunit C: H4N58_16845, H4N58_17025; NADH-quinone oxidoreductase subunit D: H4N58_17020, H4N58_17645; NADH-quinone oxidoreductase subunit E: nuoE (H4N58_17015); NADH-quinone oxidoreductase subunit F: nuoF (H4N58_17010); NADH-quinone oxidoreductase subunit G: H4N58_17005; NADH-quinone oxidoreductase subunit H: H4N58_16840, nuoH (H4N58_17000); NADH-quinone oxidoreductase subunit I: H4N58_16835, nuoI (H4N58_16995); NADH-quinone oxidoreductase subunit J: H4N58_16830, H4N58_16990; NADH-quinone oxidoreductase subunit K: nuoK (H4N58_16825), nuoK (H4N58_16985); NADH-quinone oxidoreductase subunit L: H4N58_16820, nuoL (H4N58_16980); NADH-quinone oxidoreductase subunit M: H4N58_16815, H4N58_16975; NADH-quinone oxidoreductase subunit N: H4N58_16810, nuoN (H4N58_16970).

Other genes on the map:
  H4N58_01140: FAD-dependent oxidoreductase [K03885; EC 1.6.5.9]
  H4N58_02070: NAD(P)/FAD-dependent oxidoreductase [K03885; EC 1.6.5.9]
  H4N58_07555: Rieske 2Fe-2S domain-containing protein [K03890; EC 7.1.1.8]
  H4N58_07550: cytochrome bc complex cytochrome b subunit [K03891; EC 7.1.1.8]
  H4N58_07560: c-type cytochrome [K03889; EC 7.1.1.8]
  H4N58_10935: protoheme IX farnesyltransferase [K02257; EC 2.5.1.141]
  H4N58_07540: cytochrome c oxidase subunit 4 [K27109; EC 7.1.1.9]
  H4N58_07565: heme-copper oxidase subunit III [K02276; EC 7.1.1.9]
  ctaD (H4N58_07535): cytochrome c oxidase subunit I [K02274; EC 7.1.1.9]
  coxB (H4N58_07530): cytochrome c oxidase subunit II [K02275; EC 7.1.1.9]
  H4N58_10930: COX15/CtaA family protein [K02259; EC 1.17.99.9]
  H4N58_12945: cytochrome ubiquinol oxidase subunit I [K00425; EC 7.1.1.7]
  cydB (H4N58_12940): cytochrome d ubiquinol oxidase subunit II [K00426; EC 7.1.1.7]
  H4N58_05945: F0F1 ATP synthase subunit alpha [K02111; EC 7.1.2.2, 7.2.2.1]
  atpD (H4N58_05955): F0F1 ATP synthase subunit beta [K02112; EC 7.1.2.2, 7.2.2.1]
  H4N58_05950: F0F1 ATP synthase subunit gamma [K02115]
  H4N58_05940: F0F1 ATP synthase subunit delta [K02113]
  H4N58_05960: F0F1 ATP synthase subunit epsilon [K02114]
  atpB (H4N58_05925): F0F1 ATP synthase subunit A [K02108]
  H4N58_05935: F0F1 ATP synthase subunit B [K02109]
  atpE (H4N58_05930): ATP synthase F0 subunit C [K02110]
  H4N58_17740: inorganic diphosphatase [K01507; EC 3.6.1.1]
  H4N58_02555: RNA degradosome polyphosphate kinase [K00937; EC 2.7.4.1]
  ppk2 (H4N58_03195): polyphosphate kinase 2 [K22468; EC 2.7.4.34]
  ppk2 (H4N58_11650): polyphosphate kinase 2 [K22468; EC 2.7.4.34]

This pathway is Oxidative phosphorylation - Mumia sp. ZJ1417.
KEGG pathway muz00190
Class: Metabolism > Energy metabolism

Modules complete in this genome:
  NADH:quinone oxidoreductase, prokaryotes (M00144)
  Cytochrome bc1 complex respiratory unit (M00151)
  Cytochrome c oxidase, prokaryotes (M00155)
  F-type ATPase, prokaryotes and chloroplasts (M00157)
